Ethanolamine degradation in Halopelagius inordinatus

Class: Amine and polyamine degradation. Proteins placed by automatic annotation (unreviewed entries).

Member: ethanolamine ammonia-lyase (EC 4.3.1.7). Genes: eutB (SAMN04488063_3200, A0A1I2VFZ7), eutC (SAMN04488063_3199, A0A1I2VID5)
  ethanolamine = acetaldehyde + NH4(+) [RHEA:15313]
